RNA processing > RNA 3'-end processing > mRNA polyadenylation > Cleavage Stimulatory Factor (CstF) complex > component CstF77/Rna14
Oryza brachyantha, MapMan bin assignment (PLAZA 5.0)

Identifier: 16.3.1.3.1
Parent bin: RNA processing > RNA 3'-end processing > mRNA polyadenylation > Cleavage Stimulatory Factor (CstF) complex

Genes assigned to this bin (1):
- LOC102712220 (cleavage stimulation factor subunit 77)
